Protein translocation > nucleus > nucleocytoplasmic transport > cargo receptor activities > import karyopherin (IMB5)
Helianthus annuus, MapMan bin assignment (PLAZA 5.0)

Identifier: 23.5.1.2.6
Parent bin: Protein translocation > nucleus > nucleocytoplasmic transport > cargo receptor activities

Genes assigned to this bin (1):
- HanXRQChr15g0475941
